# NF-kappa B signaling pathway - Mastomys coucha (southern multimammate mouse)
KEGG pathway mcoc04064
Organism: Mastomys coucha (southern multimammate mouse) (Eukaryotes > Animals > Mammals > Rodents)
Genes are placed on KEGG's reference pathway by orthology. The organism may not use every step.
Class: Environmental Information Processing > Signal transduction

Nuclear factor-kappa B (NF-kappa B) is the generic name of a family of transcription factors that function as dimers and regulate genes involved in immunity, inflammation and cell survival. There are several pathways leading to NF-kappa B-activation. The canonical pathway is induced by tumour necrosis factor-alpha (TNF-alpha), interleukin-1 (IL-1) or byproducts of bacterial and viral infections. This pathway relies on IKK- mediated IkappaB-alpha phosphorylation on Ser32 and 36, leading to its degradation, which allows the p50/p65 NF-kappa B dimer to enter the nucleus and activate gene transcription. Atypical pathways are IKK-independent and rely on phosphorylation of IkappaB-alpha on Tyr42 or on Ser residues in IkappaB-alpha PEST domain. The non-canonical pathway is triggered by particular members of the TNFR superfamily, such as lymphotoxin-beta (LT-beta) or BAFF. It involves NIK and IKK-alpha-mediated p100 phosphorylation and processing to p52, resulting in nuclear translocation of p52/RelB heterodimers.

Interactions and regulation (reference wiring, genes placed by orthology):
  Key: -> activation, -| inhibition, => induced expression, =| repressed expression, --- binding, -+- dissociation, ..> indirect effect, -/- lost interaction, ... state change.
  116084142 [TRAV]/116084801 [TRAV] --- 116088313 [ZAP70]
  116088313 [ZAP70] -> Lat (phosphorylation)
  Lat -> Plcg1
  Prkcq -> Card10/Card11/Card14 (phosphorylation)
  Il1b -> Il1r1
  Il1r1 -> the complex of Irak1/Irak4 + Myd88 + Traf6
  the complex of Irak1/Irak4 + Myd88 + Traf6 -> the complex of Tab1/Tab2/Tab3 + Map3k7
  Syk -> Btk (phosphorylation)
  the complex of Btk + Blnk -> Plcg2
  Prkcb -> Card10/Card11/Card14 (phosphorylation)
  Tnf -> Tnfrsf1a
  Tnfrsf1a -> the complex of Traf2/Traf5 + Ripk1 + Tradd
  the complex of Traf2/Traf5 + Ripk1 + Tradd -> the complex of Tab1/Tab2/Tab3 + Map3k7
  Edar --- Edaradd
  Edaradd --- Traf6
  Traf6 -> the complex of Tab1/Tab2/Tab3 + Map3k7
  Eda2r --- the complex of Traf3 + Traf6
  the complex of Traf3 + Traf6 -> the complex of Tab1/Tab2/Tab3 + Map3k7
  116072766 [BIRC2_3]/116072810 [BIRC2_3] ubiquitinates Ripk1
  Cyld -| Traf6
  Map3k7 -> Ikbkb (phosphorylation)
  Ikbkb phosphorylates Nfkbia
  Nfkbia -+- the complex of Nfkb1 + Rela
  the complex of Nfkb1 + Rela => 116072766 [BIRC2_3]/116072810 [BIRC2_3]; Xiap; Bcl2l1; Bcl2; Gadd45b/Gadd45g/Gadd45a; Traf1/Traf2; Bcl2a1; Nfkb2; 116104586 [IL8]; Il1b; Tnf; Tnfaip3; Nfkbia; Ptgs2; 116077707 [CCL4]/116078014 [CCL4]; 116070642 [CXCL1_2_3]/116070643 [CXCL1_2_3]/116070644 [CXCL1_2_3]; Vcam1
  Nfkb1 => Cflar
  Cd14 -> Tlr4
  Tlr4 -> the complex of Tirap + Myd88; the complex of Ticam2 + Ticam1
  the complex of Ticam2 + Ticam1 -> the complex of Ripk1 + Traf6
  the complex of Ripk1 + Traf6 -> the complex of Tab1/Tab2/Tab3 + Map3k7
  the complex of Tirap + Myd88 -> the complex of Irak1/Irak4 + Traf6
  the complex of Irak1/Irak4 + Traf6 -> the complex of Tab1/Tab2/Tab3 + Map3k7
  Trim25/116078783 [TRIM25] ubiquitinates Rigi
  Rigi -> Traf2/Traf6
  Traf2/Traf6 -> the complex of Tab1/Tab2/Tab3 + Map3k7
  Ppp1r13l -| Rela
  Cd40lg -> Cd40
  Cd40 --- Traf6; the complex of Traf2 + Traf3
  the complex of Traf2 + Traf3 -> Map3k14
  Map3k14 -> Chuk (phosphorylation)
  Chuk -> Nfkb2 (phosphorylation)
  116072766 [BIRC2_3]/116072810 [BIRC2_3] ubiquitinates Traf3
  Csnk2a2/Csnk2a1/Csnk2b phosphorylates Nfkbia
  Nfkbia -+- the complex of Nfkb1 + Rela
  the complex of Nfkb1 + Rela => Bcl2l1; Bcl2a1
  Nfkbia -+- the complex of Nfkb1 + Rela
  the complex of Nfkb1 + Rela => Plau; Bcl2l1
  Tnfsf11 -> Tnfrsf11a
  Tnfrsf11a --- the complex of Traf6 + Traf2
  the complex of Traf6 + Traf2 -> Map3k14; the complex of Tab1/Tab2/Tab3 + Map3k7
  the complex of Lta + Ltb -> Ltbr
  Ltbr --- the complex of Traf2 + Traf5; the complex of Traf2 + Traf3
  the complex of Traf2 + Traf5 -> Map3k14
  Map3k14 -> the complex of Tab1/Tab2/Tab3 + Map3k7
  the complex of Traf2 + Traf3 -> Map3k14
  Tnfsf14 -> Ltbr
  Tnfsf13b -> Tnfrsf13c
  Tnfrsf13c --- the complex of Traf2 + Traf3
  the complex of Traf2 + Traf3 -> Map3k14; Btk
  Btk -> the complex of Ikbkg + Chuk + Ikbkb
  Eda2r --- the complex of Traf3 + Traf6
  the complex of Traf3 + Traf6 -> Map3k14
  the complex of Relb + Nfkb2 => Ccl19; Ccl21; Cxcl12; Tnfsf13b; Icam1

Genes:
  Card11 (116068677): caspase recruitment domain-containing protein 11 [K07367]
  Tnfsf13b (116068892): tumor necrosis factor ligand superfamily member 13B isoform X1 [K05476]
  Traf5 (116069008): TNF receptor-associated factor 5 [K09849]
  Ikbkb (116069014): inhibitor of nuclear factor kappa-B kinase subunit beta [K07209; EC 2.7.11.10]
  Cyld (116069824): ubiquitin carboxyl-terminal hydrolase CYLD isoform X1 [K08601; EC 3.4.19.12]
  Csnk2a2 (116069938): casein kinase II subunit alpha' isoform X1 [K03097; EC 2.7.11.1]
  Tradd (116070032): tumor necrosis factor receptor type 1-associated DEATH domain protein [K03171]
  Plcg2 (116070251): 1-phosphatidylinositol 4,5-bisphosphate phosphodiesterase gamma-2 isoform X1 [K05859; EC 3.1.4.11]
  Ptgs2 (116070506): prostaglandin G/H synthase 2 [K11987; EC 1.14.99.1]
  116070642: C-X-C motif chemokine 1/2/3 [K05505]
  116070643: C-X-C motif chemokine 1/2/3 [K05505]
  116070644: C-X-C motif chemokine 1/2/3 [K05505]
  Bcl2a1 (116072202): bcl-2-related protein A1 [K02162]
  116072766: baculoviral IAP repeat-containing protein 3 isoform X1 [K16060]
  116072810: baculoviral IAP repeat-containing protein 2 isoform X1 [K16060]
  Myd88 (116073051): myeloid differentiation primary response protein MyD88 [K04729]
  Icam1 (116073076): intercellular adhesion molecule 1 [K06490]
  Atm (116073222): serine-protein kinase ATM isoform X1 [K04728; EC 2.7.11.1]
  Tirap (116073400): toll/interleukin-1 receptor domain-containing adapter protein isoform X1 [K05403]
  Tnf (116074547): tumor necrosis factor isoform X1 [K03156]
  Ltb (116074585): lymphotoxin-beta [K03157]
  Lta (116074778): lymphotoxin-alpha [K05468]
  Tnfsf14 (116074815): tumor necrosis factor ligand superfamily member 14 isoform X1 [K05477]
  Csnk2b (116074950): casein kinase II subunit beta isoform X1 [K03115]
  Edar (116075145): tumor necrosis factor receptor superfamily member EDAR [K05162]
  Ticam1 (116075485): TIR domain-containing adapter molecule 1 isoform X1 [K05842]
  Card10 (116075653): caspase recruitment domain-containing protein 10 isoform X1 [K20912]
  Gadd45b (116075868): growth arrest and DNA damage-inducible protein GADD45 beta [K04402]
  Tab1 (116076094): TGF-beta-activated kinase 1 and MAP3K7-binding protein 1 [K04403]
  Pias4 (116076482): E3 SUMO-protein ligase PIAS4 [K16065; EC 2.3.2.27]
  Trim25 (116076852): E3 ubiquitin/ISG15 ligase TRIM25 isoform X1 [K10652; EC 2.3.2.27]
  Ube2i (116077072): SUMO-conjugating enzyme UBC9 isoform X1 [K10577]
  116077707: C-C motif chemokine 4 [K12964]
  116078014: C-C motif chemokine 4 [K12964]
  Irak4 (116078433): interleukin-1 receptor-associated kinase 4 [K04733; EC 2.7.11.1]
  Card14 (116078773): caspase recruitment domain-containing protein 14 [K20913]
  116078783: E3 ubiquitin/ISG15 ligase TRIM25-like [K10652; EC 2.3.2.27]
  Xiap (116079101): E3 ubiquitin-protein ligase XIAP [K04725; EC 2.3.2.27]
  Map3k14 (116079161): mitogen-activated protein kinase kinase kinase 14 [K04466; EC 2.7.11.25]
  Nfkbia (116080443): NF-kappa-B inhibitor alpha [K04734]
  Traf3 (116080944): TNF receptor-associated factor 3 [K03174]
  Syk (116081405): tyrosine-protein kinase SYK [K05855; EC 2.7.10.2]
  Prkcq (116081411): protein kinase C theta type isoform X1 [K18052; EC 2.7.11.13]
  Tnfrsf13c (116081618): tumor necrosis factor receptor superfamily member 13C isoform X1 [K05151]
  Gadd45g (116081743): growth arrest and DNA damage-inducible protein GADD45 gamma [K04402]
  Edaradd (116081921): ectodysplasin-A receptor-associated adapter protein [K23324]
  Ripk1 (116082569): receptor-interacting serine/threonine-protein kinase 1 [K02861; EC 2.7.11.1]
  116084142: T cell receptor alpha chain V region [K10784]
  Tnfsf11 (116084439): tumor necrosis factor ligand superfamily member 11 isoform X1 [K05473]
  116084801: T cell receptor alpha chain V region [K10784]
  Plau (116085054): urokinase-type plasminogen activator [K01348; EC 3.4.21.73]
  Irak1 (116086115): interleukin-1 receptor-associated kinase 1 isoform X1 [K04730; EC 2.7.11.1]
  Ikbkg (116086280): NF-kappa-B essential modulator isoform X1 [K07210]
  Tab3 (116086620): TGF-beta-activated kinase 1 and MAP3K7-binding protein 3 isoform X1 [K12793]
  Eda2r (116087001): tumor necrosis factor receptor superfamily member 27 isoform X1 [K05163]
  Ticam2 (116087132): TIR domain-containing adapter molecule 2 [K05409]
  Malt1 (116087274): mucosa-associated lymphoid tissue lymphoma translocation protein 1 isoform X1 [K07369; EC 3.4.22.-]
  Cd14 (116087597): monocyte differentiation antigen CD14 [K04391]
  Map3k7 (116088003): mitogen-activated protein kinase kinase kinase 7 isoform X1 [K04427; EC 2.7.11.25]
  Lyn (116088122): tyrosine-protein kinase Lyn isoform X1 [K05854; EC 2.7.10.2]
  Ly96 (116088210): lymphocyte antigen 96 isoform X1 [K05400]
  116088313: tyrosine-protein kinase ZAP-70 [K07360; EC 2.7.10.2]
  Il1r1 (116088348): interleukin-1 receptor type 1 isoform X1 [K04386]
  Cflar (116088466): CASP8 and FADD-like apoptosis regulator isoform X1 [K04724]
  Btk (116088560): tyrosine-protein kinase BTK [K07370; EC 2.7.10.2]
  Traf2 (116089826): TNF receptor-associated factor 2 [K03173; EC 2.3.2.27]
  Traf1 (116090053): TNF receptor-associated factor 1 [K03172]
  Traf6 (116090551): TNF receptor-associated factor 6 isoform X1 [K03175; EC 2.3.2.27]
  Il1b (116090916): interleukin-1 beta [K04519]
  Csnk2a1 (116091160): casein kinase II subunit alpha [K03097; EC 2.7.11.1]
  Bcl2l1 (116091179): bcl-2-like protein 1 [K04570]
  Lbp (116091305): lipopolysaccharide-binding protein [K05399]
  Plcg1 (116091317): 1-phosphatidylinositol 4,5-bisphosphate phosphodiesterase gamma-1 isoform X1 [K01116; EC 3.1.4.11]
  Cd40 (116091386): tumor necrosis factor receptor superfamily member 5 isoform X1 [K03160]
  Cd40lg (116092757): CD40 ligand [K03161]
  Vcam1 (116093675): vascular cell adhesion protein 1 [K06527]
  Nfkb1 (116093825): nuclear factor NF-kappa-B p105 subunit isoform X1 [K02580]
  Bcl10 (116093910): B-cell lymphoma/leukemia 10 [K07368]
  Rigi (116095818): probable ATP-dependent RNA helicase DDX58 [K12646; EC 5.6.2.6]
  Ccl21 (116095864): C-C motif chemokine 21 [K16062]
  Ccl19 (116095866): C-C motif chemokine 19 [K05512]
  Tlr4 (116096145): toll-like receptor 4 [K10160]
  Lck (116096709): tyrosine-protein kinase Lck isoform X1 [K05856; EC 2.7.10.2]
  Tnfrsf11a (116097162): tumor necrosis factor receptor superfamily member 11A [K05147]
  Bcl2 (116097315): apoptosis regulator Bcl-2 [K02161]
  Tab2 (116097745): TGF-beta-activated kinase 1 and MAP3K7-binding protein 2 [K04404]
  Tnfaip3 (116097806): tumor necrosis factor alpha-induced protein 3 isoform X1 [K11859; EC 3.4.19.12]
  Gadd45a (116099018): growth arrest and DNA damage-inducible protein GADD45 alpha [K04402]
  Cxcl12 (116099458): stromal cell-derived factor 1 isoform X1 [K10031]
  Erc1 (116099497): ELKS/Rab6-interacting/CAST family member 1 isoform X1 [K16072]
  Ltbr (116099612): tumor necrosis factor receptor superfamily member 3 [K03159]
  Tnfrsf1a (116099614): tumor necrosis factor receptor superfamily member 1A [K03158]
  Lat (116100904): linker for activation of T-cells family member 1 isoform X1 [K07362]
  Ppp1r13l (116101748): relA-associated inhibitor [K27356]
  Relb (116101766): transcription factor RelB isoform X1 [K09253]
  Prkcb (116102917): protein kinase C beta type isoform X1 [K19662; EC 2.7.11.13]
  Pidd1 (116103221): p53-induced death domain-containing protein 1 isoform X1 [K10130]
  Rela (116103403): transcription factor p65 isoform X1 [K04735]
  Blnk (116103823): B-cell linker protein [K07371]
  Chuk (116103881): inhibitor of nuclear factor kappa-B kinase subunit alpha isoform X1 [K04467; EC 2.7.11.10]
  Nfkb2 (116103943): nuclear factor NF-kappa-B p100 subunit isoform X1 [K04469]
  116104586: interleukin 8 [K10030]
  Parp1 (116104693): poly [ADP-ribose] polymerase 1 [K24070; EC 2.4.2.30]

Compounds on the reference map, across all species:
Calcium cation; Diacylglycerol; D-myo-Inositol 1,4,5-trisphosphate

Related pathways:
  Proteasome; Calcium signaling pathway; Cytokine-cytokine receptor interaction; Ubiquitin mediated proteolysis; Apoptosis; Osteoclast differentiation; Toll-like receptor signaling pathway; RIG-I-like receptor signaling pathway; T cell receptor signaling pathway; B cell receptor signaling pathway
